Organism: Utricularia gibba
Source: MapMan bin assignment (PLAZA 5.0)

Genes assigned to this bin (2):
- unitig_37.g12630
- unitig_699.g19746

MapMan bin: Cellular respiration > glycolysis > cytosolic glycolysis > phosphoglycerate mutase
Identifier: 2.1.1.6
Parent bin: Cellular respiration > glycolysis > cytosolic glycolysis
